Carbohydrate-active enzymes of one genome, by CAZy family (locus or protein name [GenBank protein]).
Glycoside Hydrolases (GH) in 55 proteins; GlycosylTransferases (GT) in 57 proteins; Carbohydrate Esterases (CE) in 3 proteins; Auxiliary Activitys (AA) in 3 proteins; Carbohydrate-Binding Modules (CBM) in 14 proteins

GH1
  NCTC8900_02626 (BglA) [VEA65957.1]
  NCTC8900_04445 (Bglh_3) [VEA67716.1]
  NCTC8900_04539 (Bglc_2) [VEA68057.1]
  NCTC8900_00116 (Bglh_1) [VEA61217.1]
  NCTC8900_00826 (GmuD) [VEA62922.1]
  NCTC8900_00554 (Bglh_2) [VEA62308.1]
  NCTC8900_02440 (Bglc_1) [VEA65771.1]
GH2
  NCTC8900_03385 (LacZ) [VEA66697.1]
  NCTC8900_04038 (CsxA) [VEA67329.1]
GH3
  NCTC8900_02030 (NagZ) [VEA65000.1]
  NCTC8900_01429 (BglX) [VEA63826.1]
GH4
  NCTC8900_03256 (MelA) [VEA66573.1]
  NCTC8900_02652 (PalH) [VEA65983.1]
  NCTC8900_02422 (AglB) [VEA65749.1]
  NCTC8900_04935 (ChbF) [VEA68791.1]
GH8
  NCTC8900_00137 (BcsZ) [VEA61257.1]
GH13
  NCTC8900_00507 (TreA) [VEA61927.1]
  NCTC8900_02425 (Mall_1) [VEA65755.1]
  NCTC8900_01444 (AmyS) [VEA63856.1]
  NCTC8900_00019 (MalS) [VEA61030.1]
  NCTC8900_02650 (Mall_2) [VEA65981.1]
GH18
  NCTC8900_02864 (Chia1_2) [VEA66185.1]
  NCTC8900_00123 (ChiA) [VEA61229.1]
GH18+CBM12
  NCTC8900_02415 (Chid_2) [VEA65735.1]
  NCTC8900_01263 (Chid_1) [VEA63650.1]
GH18+CBM5
  NCTC8900_03798 (ChiB) [VEA67095.1]
GH19
  NCTC8900_01861 [VEA64676.1]
GH20
  NCTC8900_01272 (ChB) [VEA63659.1]
GH23
  NCTC8900_04543 (Emta_3) [VEA68065.1]
  NCTC8900_02238 (Emta_1) [VEA65399.1]
  NCTC8900_00646 (Slt_2) [VEA62487.1]
  NCTC8900_04435 (Emta_2) [VEA67707.1]
  NCTC8900_03995 (MltF) [VEA67288.1]
GH23+CBM50+CBM50
  NCTC8900_00895 (MltD) [VEA63036.1]
GH24
  NCTC8900_00854 [VEA62968.1]
GH31
  NCTC8900_03947 (YicI) [VEA67242.1]
GH32
  NCTC8900_02193 (SacA) [VEA65310.1]
  NCTC8900_04525 (Scrb_2) (fragment) [VEA67796.1]
GH39
  NCTC8900_01648 [VEA64258.1]
GH42
  NCTC8900_02509 (BglY) [VEA65840.1]
GH43
  NCTC8900_04404 [VEA67676.1]
GH53
  NCTC8900_02508 (GanB) [VEA65839.1]
GH73
  NCTC8900_03087 (FlgJ) [VEA66406.1]
GH77
  NCTC8900_04978 (MalQ) [VEA68875.1]
GH94
  NCTC8900_03586 [VEA66891.1]
GH102
  NCTC8900_04174 (MltA) [VEA67456.1]
GH103
  NCTC8900_02895 (Mltb_1) [VEA66216.1]
  NCTC8900_03703 (Mltb_2) [VEA67006.1]
GH186
  NCTC8900_01972 (MdoG) [VEA64886.1]
GHnc
  NCTC8900_02675 [VEA66005.1]
  NCTC8900_02015 (YceG) [VEA64970.1]
GT1
  NCTC8900_00679 [VEA62549.1]
GT2
  NCTC8900_03010 (Spsa_2) [VEA66330.1]
  NCTC8900_05213 [VEA69313.1]
  NCTC8900_01659 [VEA64280.1]
  NCTC8900_01830 (YkoT) [VEA64616.1]
  NCTC8900_00135 (BcsA) [VEA61253.1]
  NCTC8900_03013 (Spsa_3) [VEA66333.1]
  NCTC8900_02259 (ArnC) [VEA65439.1]
  NCTC8900_04032 (AcsaB) [VEA67323.1]
  NCTC8900_01973 (MdoH) [VEA64888.1]
  NCTC8900_03015 [VEA66335.1]
  NCTC8900_02953 (HyaD) [VEA66274.1]
  NCTC8900_03011 (KfoC) [VEA66331.1]
  NCTC8900_00881 (PgaC) [VEA63008.1]
GT4
  NCTC8900_01641 [VEA64244.1]
  NCTC8900_01644 (PimB) [VEA64250.1]
  NCTC8900_01660 (Glga_1) [VEA64282.1]
  NCTC8900_05209 (RfaG) [VEA69305.1]
  NCTC8900_01643 [VEA64248.1]
  NCTC8900_03014 (TagE) [VEA66334.1]
  NCTC8900_05210 (MshA) [VEA69307.1]
GT4+GT2
  NCTC8900_01664 (Spsa_1) [VEA64290.1]
GT5
  NCTC8900_04993 (Glga_2) [VEA68904.1]
GT9
  NCTC8900_05201 (Rfaf_1) [VEA69289.1]
  NCTC8900_05205 [VEA69297.1]
  NCTC8900_01845 (Rfaq_1) [VEA64644.1]
  NCTC8900_05202 (RfaC) [VEA69291.1]
  NCTC8900_05206 (Rfaf_2) [VEA69299.1]
  NCTC8900_05211 (Rfaq_3) [VEA69309.1]
  NCTC8900_05208 (Rfaq_2) [VEA69303.1]
GT19
  NCTC8900_04135 (LpxB) [VEA67420.1]
GT20
  NCTC8900_00561 (OtsA) (fragment) [VEA62322.1]
GT26
  NCTC8900_00162 (TagA) [VEA61307.1]
GT28
  NCTC8900_00734 (MurG) [VEA62654.1]
GT30
  NCTC8900_05212 (WaaA) [VEA69311.1]
GT35
  NCTC8900_04046 (Malp_1) [VEA67337.1]
  NCTC8900_04990 (Malp_3) (fragment) [VEA68898.1]
  NCTC8900_04992 (Malp_5) (fragment) [VEA68902.1]
  NCTC8900_04979 (Malp_2) [VEA68876.1]
  NCTC8900_04991 (Malp_4) (fragment) [VEA68900.1]
GT51
  NCTC8900_04669 (PbpD) [VEA68295.1]
  NCTC8900_04370 (MrcB) [VEA67644.1]
  NCTC8900_04956 (MrcA) [VEA68831.1]
  NCTC8900_03963 (PonA) [VEA67258.1]
GT56
  NCTC8900_00160 (WecF) [VEA61303.1]
GT73
  NCTC8900_05203 [VEA69293.1]
GT83
  NCTC8900_02262 (ArnT) [VEA65444.1]
GT84+GH189
  NCTC8900_03585 [VEA66890.1]
GT111+GT8
  NCTC8900_01657 (GspA) [VEA64276.1]
GT119
  NCTC8900_01231 (MrdB) [VEA63624.1]
  NCTC8900_00733 (FtsW) [VEA62652.1]
GT120
  NCTC8900_00161 [VEA61305.1]
GT121
  NCTC8900_05204 [VEA69295.1]
  NCTC8900_01844 [VEA64642.1]
GT124
  NCTC8900_03009 [VEA66329.1]
CE4
  NCTC8900_00904 [VEA63052.1]
CE9
  NCTC8900_01266 (NagA) [VEA63653.1]
CE11
  NCTC8900_00740 (LpxC) [VEA62666.1]
AA10
  NCTC8900_03800 (Gbpa_3) [VEA67097.1]
  NCTC8900_02414 (Gbpa_2) [VEA65733.1]
AA10+CBM73
  NCTC8900_01117 (Gbpa_1) [VEA63468.1]
CBM12
  NCTC8900_02413 (Chia1_1) [VEA65731.1]
CBM34+GH13
  NCTC8900_01040 (TvaI) [VEA63320.1]
CBM48+GH13
  NCTC8900_04996 (GlgB) [VEA68910.1]
  NCTC8900_04995 (GlgX) [VEA68908.1]
CBM50
  NCTC8900_00382 (AmiB) [VEA61689.1]
  NCTC8900_04256 (Nlpd_2) [VEA67534.1]
  NCTC8900_00817 (Nlpd_1) [VEA62898.1]
  NCTC8900_02914 (LytM) [VEA66235.1]
  NCTC8900_02985 (YgaU) [VEA66305.1]

The entry described above is Serratia plymuthica NCTC8900.